(R)-pantothenate biosynthesis in Shewanella psychrophila

Class: Cofactor biosynthesis. Proteins placed by automatic annotation (unreviewed entries).

Sub-pathway: (R)-pantoate from 3-methyl-2-oxobutanoate
Step 1 of 2: 3-methyl-2-oxobutanoate hydroxymethyltransferase (EC 2.1.2.11). Genes: panB (Sps_04987, A0A1S6HWY3), panB (Sps_05266, A0A1S6HXQ3)
  (6R)-5,10-methylene-5,6,7,8-tetrahydrofolate + 3-methyl-2-oxobutanoate + H2O = 2-dehydropantoate + (6S)-5,6,7,8-tetrahydrofolate [RHEA:11824]
Step 2 of 2: 2-dehydropantoate 2-reductase (EC 1.1.1.169). Genes: Sps_04326 (A0A1S6HV39)
  (R)-pantoate + NADP(+) = 2-dehydropantoate + NADPH + H(+) [RHEA:16233]

Sub-pathway: (R)-pantothenate from (R)-pantoate and beta-alanine
Step 1 of 1: pantoate--beta-alanine ligase (AMP-forming) (EC 6.3.2.1). Genes: panC (Sps_04988, A0A1S6HWW3)
  (R)-pantoate + beta-alanine + ATP = (R)-pantothenate + AMP + diphosphate + H(+) [RHEA:10912]
